Minicystis-rosea (paromita98/RECONSTRUCTION-OF-GENOME-SCALE-METABOLIC-MODEL): progesterone biosynthesis
Organism: Minicystis rosea
19 reactions.

reaction | equation | compartment | EC | gene rule | PMID
3beta-Hydroxyandrost-5-en-17-one:NAD+ 3-oxidoreductase/delta5-delta-4 isomerase | NAD + DHA <-> H+ + NADH + Androstenedione | cytosol | 1.1.1.145 | - | -
3beta-Hydroxyandrost-5-en-17-one:NADP+ 3-oxidoreductase | NADP + DHA <-> H+ + NADPH + Androstenedione | cytosol | 1.1.1.145 | - | -
Pregnenolone:NAD+ 3-oxidoreductase | NAD + Pregnenolone <-> H+ + NADH + Progesterone | cytosol | 1.1.1.145 | - | -
Pregnenolone:NADP+ 3-oxidoreductase | NADP + Pregnenolone <-> H+ + NADPH + Progesterone | cytosol | 1.1.1.145 | - | -
Testosterone delta5-delat4-isomerase | H+ + NADH + Testosterone <-> NAD + Androstenediol | cytosol | 1.1.1.145 | - | -
Testosterone delta5-delat4-isomerase | H+ + NADPH + Testosterone <-> NADP + Androstenediol | cytosol | 1.1.1.145 | - | -
Cortisol delta5-delat4-isomerase | H+ + NADH + Cortisol <-> NAD + 11beta,17alpha,21-Trihydroxypregnenolone | cytosol | 1.1.1.145 | - | -
Cortisol delta5-delat4-isomerase | H+ + NADPH + Cortisol <-> NADP + 11beta,17alpha,21-Trihydroxypregnenolone | cytosol | 1.1.1.145 | - | -
3beta-Hydroxy-delta5-steroid:NAD+ 3-oxidoreductase | NAD + 3beta-Hydroxy-delta5-steroid <-> H+ + NADH + 3-Oxo-delta5-steroid | cytosol | 1.1.1.145 | - | -
3-Oxo-delta5-steroid delta5-delat4-isomerase | 3-Oxo-delta5-steroid <-> 3-Oxo-delta4-steroid | cytosol | 5.3.3.1 | - | -
17alpha-Hydroxypregnenolone:NAD+ 3-oxidoreductase | NAD + 17alpha-Hydroxypregnenolone <-> H+ + NADH + 17alpha-Hydroxyprogesterone | cytosol | 1.1.1.145 | - | -
17alpha-Hydroxypregnenolone:NADP+ 3-oxidoreductase | NADP + 17alpha-Hydroxypregnenolone <-> H+ + NADPH + 17alpha-Hydroxyprogesterone | cytosol | 1.1.1.145 | - | -
21-Hydroxypregnenolone:NAD+ 3-oxidoreductase | NAD + 21-Hydroxypregnenolone <-> H+ + NADH + DOC | cytosol | 1.1.1.145 | - | -
21-Hydroxypregnenolone:NADP+ 3-oxidoreductase | NADP + 21-Hydroxypregnenolone <-> H+ + NADPH + DOC | cytosol | 1.1.1.145 | - | -
16alpha-Hydroxyandrost-4-ene-3,17-dione delta5-delat4-isomerase | H+ + NADH + 4-Androsten-16alpha-ol-3,17-dione <-> NAD + 16alpha-Hydroxydehydroepiandrosterone | cytosol | 1.1.1.145 | - | -
16alpha-Hydroxyandrost-4-ene-3,17-dione delta5-delat4-isomerase | H+ + NADPH + 4-Androsten-16alpha-ol-3,17-dione <-> NADP + 16alpha-Hydroxydehydroepiandrosterone | cytosol | 1.1.1.145 | - | -
11-Deoxycortisol delta5-delat4-isomerase | H+ + NADH + Cortodoxone <-> NAD + 17alpha,21-Dihydroxypregnenolone | cytosol | 1.1.1.145 | - | -
11-Deoxycortisol delta5-delat4-isomerase | H+ + NADPH + Cortodoxone <-> NADP + 17alpha,21-Dihydroxypregnenolone | cytosol | 1.1.1.145 | - | -
Delta5-3-ketosteroid isomerase | Campesterol <-> Campest-4-en-3beta-ol | cytosol | 5.3.3.1 | - | -